D-myo-inositol (3,4,5,6)-tetrakisphosphate biosynthesis in Schizocladia ischiensis
Subsystem of phaeogem Schizocladia ischiensis, a genome-scale metabolic model of Schizocladia ischiensis. It holds 3 reactions and 8 genes.

reaction | equation | compartment | EC | gene rule | PMID
ATP:1D-myo-inositol-1,3,4-trisphosphate 6-phosphotransferase | D-myo-inositol (1,3,4)-trisphosphate + ATP => H+ + D-myo-inositol (1,3,4,6)-tetrakisphosphate + ADP | cytosol | - | (S_ischiensis_contig15_3502_1) or (S_ischiensis_contig59_16023_1) or (S_ischiensis_contig20_6038_1 and S_ischiensis_contig20_6037_1) or (S_ischiensis_contig20_6037_1) or (S_ischiensis_contig20_6038_1) or (S_ischiensis_contig85_20137_1) or (S_ischiensis_contig59_16024_1 and S_ischiensis_contig59_16023_1) | -
ATP:1D-myo-inositol-1,3,4,6-tetrakisphosphate 5-phosphotransferase | D-myo-inositol (1,3,4,6)-tetrakisphosphate + ATP => H+ + D-myo-inositol 1,3,4,5,6-pentakisphosphate + ADP | cytosol | - | (S_ischiensis_contig15_3504_1) or (S_ischiensis_contig15_3502_1) or (S_ischiensis_contig15_3504_1 and S_ischiensis_contig15_3503_1 and S_ischiensis_contig15_3502_1) | -
ATP:1D-myo-inositol-3,4,5,6-tetrakisphosphate 1-phosphotransferase | D-myo-inositol (3,4,5,6)-tetrakisphosphate + ATP <=> H+ + D-myo-inositol 1,3,4,5,6-pentakisphosphate + ADP | cytosol | - | (S_ischiensis_contig59_16023_1) or (S_ischiensis_contig59_16024_1 and S_ischiensis_contig59_16023_1) or (S_ischiensis_contig85_20137_1) | -

Genes: S_ischiensis_contig15_3502_1, S_ischiensis_contig59_16023_1, S_ischiensis_contig20_6038_1, S_ischiensis_contig20_6037_1, S_ischiensis_contig85_20137_1, S_ischiensis_contig59_16024_1, S_ischiensis_contig15_3504_1, S_ischiensis_contig15_3503_1